# Nucleotide metabolism > purines > catabolism > uricase

Organism: Chondrus crispus
Source: MapMan bin assignment (Mercator4 X4, Ensembl Plants 39)

Genes assigned to this bin (1):
- CHC_T00000418001 (hypothetical protein)

Identifier: 6.1.2.5
Parent bin: Nucleotide metabolism > purines > catabolism
